A KEGG organism pathway
Organism: Sulfuriroseicoccus oceanibius (Prokaryotes > Bacteria > Verrucomicrobiota > Sulfuriroseicoccus)
Genes are placed on KEGG's reference pathway by orthology. The organism may not use every step.

[Reactions]
  Chloroacetaldehyde => Chloroacetic acid. Chloroacetaldehyde + NAD+ + H2O <=> Chloroacetic acid + NADH + H+ (R05286, EC 1.2.1.3). Catalysed by aldehyde dehydrogenase (NAD+): G3M56_005560.
  trans-3-Chloroallyl aldehyde => trans-3-Chloroacrylic acid. trans-3-Chloroallyl aldehyde + H2O <=> trans-3-Chloroacrylic acid + 2 H+ (R05237, EC 1.2.1.3). Catalysed by aldehyde dehydrogenase (NAD+): G3M56_005560.
  cis-3-Chloroallyl aldehyde => cis-3-Chloroacrylic acid. cis-3-Chloroallyl aldehyde + H2O <=> cis-3-Chloroacrylic acid + 2 H+ (R05238, EC 1.2.1.3). Catalysed by aldehyde dehydrogenase (NAD+): G3M56_005560.

The pathway described above: Chloroalkane and chloroalkene degradation - Sulfuriroseicoccus oceanibius
KEGG pathway soa00625
Class: Metabolism > Xenobiotics biodegradation and metabolism
